glycerol degradation I

Organism: Ostreococcus lucimarinus
Source: OlucimarinusCyc enzyme list, placed on PMN pathways by enzyme name (computationally predicted pathway/genome database)

Reaction steps:
1. glycerol [out] => glycerol [in] (TRANS-RXN-131; location: inner membrane (sensu Gram-negative Bacteria))
   no enzyme is linked to this step in the database
2. glycerol + ATP => H+ + sn-glycerol 3-phosphate + ADP (EC 2.7.1.30; GLYCEROL-KIN-RXN)
   enzyme: glycerol kinase, encoded by C_CHR_30158
3. an electron-transfer quinone + sn-glycerol 3-phosphate [in] => an electron-transfer quinol + glycerone phosphate [in] (EC 1.1.5.3; RXN-15745; location: inner membrane (sensu Gram-negative Bacteria))
   no enzyme is linked to this step in the database

Genes (1): C_CHR_30158

Identifier: PWY-4261
Pathway class: Glycerol Degradation
Linked pathways: glycerone phosphate -> gluconeogenesis I -> Glycolysis
Evidence in the reference record: experimental

Summary (from the reference record of this pathway):
In higher plants, the primary seed storage reserve is triacylglycerol. During seed germination, triacylglycerol is broken down to fatty acids and glycerol. Fatty acids are converted to sucrose via glyoxylate cycle to support seedling growth. Radio tracer experiments have also demonstrated that glycerol can be converted to sucrose as well. The contribution of carbon stored as glycerol is relatively small, being estimated of 5% of the total carbon. Two possible routes of glycerol catabolism have been proposed. In the first pathway, glycerol is phosphorylated to glycerol-3-phosphate by glycerol kinase, and then converted to dihydroxyacetone phosphate by glycerol-3-phosphate dehydrogenase. In the second pathway, glycerol is coverted to dihydroxyacetone by NAD-dependent glycerol dehydrogenase, and then phosphorylated to dihydroxyacetone phosphate by dihydroxyacetone kinase. The assertion of the first pathway, not the second pathway, in plants is supported by the following evidence: glycerol kinase and glycerol-3-phosphate dehydrogenase activities are detected in germinating seeds, whereas NAD-dependent glycerol dehydrogenase activity is not; the highest expression of the glycerol kinase and the FAD-dependent glycerol-3-phosphate dehydrogenase genes are detected during seed germination; the glycerol kinase mutant, gli1, of Arabidopsis is disrupted in glycerol catabolism and accumulates glycerol. It is worth noting that, in addition to the mitochondrial FAD-dependent glycerol-3-phosphate dehydrogenase, plants also have cytosolic and plastidial NAD-dependent glycerol-3-phosphate dehydrogenase that can convert glycerol-3-phosphate to dihydroxyacetone phosphate. But the NAD-dependent glycerol-3-phosphate dehydrogenase is unlikely to be involved in glycerol degradation since the equilibrium constant favors the synthesis of glycerol-3-phosphate. The product of glycerol degradation, dihydroxyacetone phosphate, can be converted to sugars via gluconeogenesis.
